Organism: Malus domestica
Source: MapMan bin assignment (PLAZA 5.0)

Genes assigned to this bin (6):
MD12G1228800, MD15G1335500, MD01G1015400, MD00G1130500, MD15G1335600, MD04G1213800

MapMan bin: Amino acid metabolism > biosynthesis > shikimate family > shikimate pathway > 3-dehydroquinate dehydratase and shikimate dehydrogenase
Identifier: 4.1.5.1.3
Parent bin: Amino acid metabolism > biosynthesis > shikimate family > shikimate pathway
